One subsystem of EMBL GEMs Hydrobacter penzbergensis DSM 25353, a genome-scale metabolic model of Hydrobacter penzbergensis DSM 25353: 93 reactions and 80 genes.
The model file names no subsystems; reactions are grouped by the subsystem or pathway that their identifiers have in BiGG, VMH, KEGG or MetaCyc, so a group may be only a fragment of its pathway.

reaction | equation | compartment | EC | gene rule | PMID
S-Propane-1,2-diol facilitated transport | (S)-Propane-1,2-diol [extracellular space] ⇌ (S)-Propane-1,2-diol [cytosol] | several | - | - | -
Lacaldehyde reductase (S-propane-1,2-diol forming) | H+ + L-Lactaldehyde + NADH ⇌ (S)-Propane-1,2-diol + NAD+ | cytosol | 1.1.1.77 | WP_092725593.1 or WP_092726328.1 | -
5-dehydro-D-gluconate reductase | 5-Dehydro-D-gluconate + H+ + NADPH ⇌ D-Gluconate + NADP+ | cytosol | 1.1.1.69 | WP_092721709.1 | -
Arabinose-5-phosphate isomerase | D-Ribulose 5-phosphate ⇌ D-Arabinose 5-phosphate | cytosol | 5.3.1.13 | WP_092723358.1 | -
Acetate-CoA ligase (ADP-forming) | ATP + CoA + Propionate (n-C3:0) → ADP + Phosphate + Propanoyl-CoA | cytosol | 6.2.1.13 | WP_092724022.1 | -
2-methylcitrate synthase | H2O + Oxaloacetate + Propanoyl-CoA → 2-Methylcitrate + CoA + H+ | cytosol | 2.3.3.5 | - | -
Pyruvate synthase | 2-Oxobutanoate + CoA + Ferredoxin (oxidized form 4:2) ⇌ CO2 + H+ + Propanoyl-CoA + Ferredoxin (reduced form 4:2) | cytosol | - | - | -
3-methyl-2-oxopentanoate dehydrogenase (ferredoxin) | (S)-3-Methyl-2-oxopentanoate + CoA + Ferredoxin (oxidized form 4:2) ⇌ CO2 + H+ + 2-Methylbutanoyl-CoA + Ferredoxin (reduced form 4:2) | cytosol | - | - | -
N-acetylmuramate 6-phosphate hydrolase | N-acetylmuramate 6-phosphate + H2O → N-Acetyl-D-glucosamine 6-phosphate + D-Lactate | cytosol | 4.2.1.126 | WP_092724620.1 | -
N-acetylglucosamine-6-phosphate deacetylase | N-Acetyl-D-glucosamine 6-phosphate + H2O → Acetate + D-Glucosamine 6-phosphate | cytosol | 3.5.1.25 | WP_092725609.1 | -
Glucosamine-6-phosphate deaminase | D-Glucosamine 6-phosphate + H2O → D-Fructose 6-phosphate + Ammonium | cytosol | 3.5.99.6 | WP_092725853.1 | -
Mannose-6-phosphate isomerase | D-Mannose 6-phosphate ⇌ D-Fructose 6-phosphate | cytosol | 5.3.1.8 | WP_092721211.1 | -
N-acetylmannosamine 6-phosphate epimerase | N-Acetyl-D-mannosamine 6-phosphate ⇌ N-Acetyl-D-glucosamine 6-phosphate | cytosol | 5.1.3.9 | - | -
N-Acetylneuraminate lyase | N-Acetylneuraminate → N-Acetyl-D-mannosamine + Pyruvate | cytosol | 4.1.3.3 | WP_092726763.1 | -
N-acetyl-D-mannosamine kinase | N-Acetyl-D-mannosamine + ATP → N-Acetyl-D-mannosamine 6-phosphate + ADP + H+ | cytosol | 2.7.1.60 | - | -
Methylisocitrate lyase | Methylisocitrate ⇌ Pyruvate + Succinate | cytosol | 4.1.3.30 | WP_092723427.1 | -
Alcohol dehydrogenase (methanol) | Methanol + NAD+ ⇌ Formaldehyde + H+ + NADH | cytosol | 1.1.1.244 | WP_092725593.1 | -
Alcohol dehydrogenase (butanol) | NAD+ + Butanol ⇌ Butanal + H+ + NADH | cytosol | 1.1.1, 1.1.1.- | WP_092725593.1 | -
Aldehyde dehydrogenase (phenylacetaldehyde, NAD) | H2O + NAD+ + Phenylacetaldehyde ⇌ 2 H+ + NADH + Phenylacetic acid | cytosol | 1.2.1.5 | WP_092722676.1 | -
Phenylacetate-CoA ligase | ATP + CoA + Phenylacetic acid → AMP + Phenylacetyl-CoA + Diphosphate | cytosol | 6.2.1.30 | - | -
Ring 1,2-phenylacetyl-CoA epoxidase (NADPH) | H+ + NADPH + O2 + Phenylacetyl-CoA → H2O + NADP+ + Ring 1,2-epoxyphenylacetyl-CoA | cytosol | - | WP_037327254.1 and WP_092726191.1 and WP_092726199.1 and WP_092726202.1 and WP_092726204.1 | -
Ring 1,2-epoxyphenylacetyl-CoA isomerase (oxepin-CoA forming) | Ring 1,2-epoxyphenylacetyl-CoA ⇌ 2-oxepin-2(3H)-ylideneacetyl-CoA | cytosol | - | WP_026774097.1 | -
Oxepin-CoA hydrolase/ 3-oxo-5,6-dehydrosuberyl-CoA semialdehyde dehydrogenase (NADP+) | 2-oxepin-2(3H)-ylideneacetyl-CoA + 2 H2O + NADP+ → 3-oxo-5,6-dehydrosuberyl-CoA + 2 H+ + NADPH | cytosol | - | WP_092724197.1 | -
3-oxo-5,6-dehydrosuberyl-CoA thiolase | 3-oxo-5,6-dehydrosuberyl-CoA + CoA → 2,3-dehydroadipyl-CoA + Acetyl-CoA | cytosol | 2.3.1.223 | WP_026774097.1 and WP_092724110.1 | -
2,3-dehydroadipyl-CoA hydratase | 2,3-dehydroadipyl-CoA + H2O ⇌ (3S)-3-Hydroxyadipyl-CoA | cytosol | 4.2.1.17 | - | -
3-hydroxyadipyl-CoA dehydrogenase (NAD+) | (3S)-3-Hydroxyadipyl-CoA + NAD+ ⇌ H+ + NADH + 3-Oxoadipyl-CoA | cytosol | 1.1.1.35 | WP_092723327.1 | -
Altronate hydrolase | D-Altronate → 2-Dehydro-3-deoxy-D-gluconate + H2O | cytosol | 4.2.1.7 | - | -
2-dehydro-3-deoxygluconokinase | 2-Dehydro-3-deoxy-D-gluconate + ATP → 2-Dehydro-3-deoxy-D-gluconate 6-phosphate + ADP + H+ | cytosol | 2.7.1.45 | WP_092722269.1 or WP_092723519.1 | -
L-fucose isomerase | D Arabinose ⇌ D-Ribulose | cytosol | 5.3.1.3 | WP_092721460.1 | -
L-arabinose isomerase | L-Arabinose ⇌ L-Ribulose | cytosol | 5.3.1.4 | WP_092724094.1 | -
L-ribulokinase (L-ribulose) | ATP + L-Ribulose → ADP + H+ + L-Ribulose 5-phosphate | cytosol | 2.7.1.16 | WP_092724162.1 | -
L-ribulose-phosphate 4-epimerase | L-Ribulose 5-phosphate ⇌ D-Xylulose 5-phosphate | cytosol | 5.1.3.4 | WP_092724092.1 | -
Arginine deiminase | L-Arginine + H2O → L-Citrulline + Ammonium | cytosol | 3.5.3.6 | WP_092725840.1 | -
3,5-cyclic-nucleotide phosphodiesterase | H2O + Cyclic diguanosine monophosphate → H+ + 5-Phosphoguanylyl(3->5)guanosine | cytosol | - | WP_092721483.1 or WP_092722561.1 or WP_092722863.1 or WP_092723267.1 | -
Deoxyribokinase | ATP + Deoxyribose → 2-Deoxy-D-ribose 5-phosphate + ADP + H+ | cytosol | 2.7.1.15 | WP_092723519.1 | -
Deoxyribose-phosphate aldolase | 2-Deoxy-D-ribose 5-phosphate → Acetaldehyde + Glyceraldehyde 3-phosphate | cytosol | 4.1.2.4 | WP_092723658.1 | -
Aldehyde dehydrogenase (acetaldehyde, NAD) | Acetaldehyde + H2O + NAD+ → Acetate + 2 H+ + NADH | cytosol | 1.2.1.5 | WP_092722273.1 or WP_092722609.1 or WP_092726328.1 | -
Tagatose-bisphosphate aldolase | D-Tagatose 1,6-biphosphate ⇌ Dihydroxyacetone phosphate + Glyceraldehyde 3-phosphate | cytosol | 4.1.2.40 | - | -
Glycerol-3-phosphate dehydrogenase (NADP) | Glycerol 3-phosphate + NADP+ ⇌ Dihydroxyacetone phosphate + H+ + NADPH | cytosol | 1.1.1.94 | WP_092723798.1 | -
Rhamnulose-1-phosphate aldolase | L-Rhamnulose 1-phosphate ⇌ Dihydroxyacetone phosphate + L-Lactaldehyde | cytosol | 4.1.2.19 | - | -
Galactarate dehydratase | D-Galactarate → 5-Dehydro-4-deoxy-D-glucarate + H2O | cytosol | 4.2.1.42 | WP_092721685.1 | -
5-dehydro-4-deoxyglucarate aldolase | 5-Dehydro-4-deoxy-D-glucarate → 2-Hydroxy-3-oxopropanoate + Pyruvate | cytosol | 4.1.2.20 | - | -
Hydroxypyruvate isomerase | Hydroxypyruvate ⇌ 2-Hydroxy-3-oxopropanoate | cytosol | 5.3.1.22 | WP_026769041.1 | -
A-galactosidase (melibiose) | H2O + Melibiose → D-Galactose + D-Glucose | cytosol | 3.2.1.22 | WP_092721687.1 or WP_092721962.1 | -
Galactokinase | ATP + D-Galactose ⇌ ADP + Alpha-D-Galactose 1-phosphate + H+ | cytosol | 2.7.1.6 | WP_092723656.1 | -
UDPglucose--hexose-1-phosphate uridylyltransferase | Alpha-D-Galactose 1-phosphate + UDPglucose ⇌ D-Glucose 1-phosphate + UDPgalactose | cytosol | 2.7.7.12 | - | -
Phosphoglucomutase | D-Glucose 1-phosphate ⇌ D-Glucose 6-phosphate | cytosol | 5.4.2.5 | WP_092723777.1 or WP_092724091.1 | -
UDPglucose 4-epimerase | UDPglucose ⇌ UDPgalactose | cytosol | 5.1.3.2 | WP_092723595.1 or WP_092723600.1 or WP_092724048.1 | -
Xylose isomerase | D-Glucose ⇌ D-Fructose | cytosol | 5.3.1.5 | WP_092722334.1 | -
Hexokinase (D-fructose:ATP) | ATP + D-Fructose → ADP + D-Fructose 6-phosphate + H+ | cytosol | 2.7.1.4 | WP_092721610.1 | -
Glycerol kinase | ATP + Glycerol → ADP + Glycerol 3-phosphate + H+ | cytosol | 2.7.1.30 | WP_092723345.1 | -
Glucuronate isomerase (D-glucuronate) | D-Glucuronate ⇌ D-Fructuronate | cytosol | 5.3.1.12 | WP_092722275.1 | -
Mannonate oxidoreductase | D-Mannonate + NAD+ ⇌ D-Fructuronate + H+ + NADH | cytosol | 1.1.1.57 | - | -
Glucuronate isomerase (D-galacturonate) | D-Galacturonate ⇌ D-Tagaturonate | cytosol | 5.3.1.12 | WP_092722275.1 | -
Tagaturonate reductase | D-Altronate + NAD+ ⇌ H+ + NADH + D-Tagaturonate | cytosol | 1.1.1.58 | WP_092722277.1 | -
Hydroxypyruvate reductase (NADH) | H+ + Hydroxypyruvate + NADH → (R)-Glycerate + NAD+ | cytosol | 1.1.1.81 | WP_092723290.1 or WP_092723721.1 or WP_092723745.1 | -
Ketoinositol reductase | Myo-Inositol + NADP+ ⇌ H+ + NADPH + 2-Inosose | cytosol | - | WP_092721332.1 or WP_092721432.1 | -
B-galactosidase | H2O + Lactose → D-Galactose + D-Glucose | cytosol | 3.2.1.23 | WP_092723242.1 or WP_092723364.1 | -
B-galactosidase | H2O + Lactose → D-Galactose + D-Glucose | periplasm | 3.2.1.23 | WP_092721978.1 or WP_092723242.1 | -
Lyxose isomerase | L-Lyxose → L-Xylulose | cytosol | 5.3.1.- | - | -
L-xylulokinase | ATP + L-Xylulose → ADP + H+ + L-Xylulose 5-phosphate | cytosol | 2.7.1.53 | WP_092724162.1 | -
L-xylulose 5-phosphate 3-epimerase | L-Xylulose 5-phosphate → L-Ribulose 5-phosphate | cytosol | 5.1.3.22 | WP_092724092.1 | -
Maltodextrin glucosidase (maltoheptaose) | H2O + Maltoheptaose → D-Glucose + Maltohexaose | cytosol | 3.2.1.20 | WP_092721435.1 or WP_092721962.1 | -
Maltodextrin glucosidase (maltohexaose) | H2O + Maltohexaose → D-Glucose + Maltopentaose | cytosol | 3.2.1.20 | WP_092721435.1 or WP_092721962.1 | -
Maltodextrin glucosidase (maltopentaose) | H2O + Maltopentaose → D-Glucose + Maltotetraose | cytosol | 3.2.1.74 | WP_092721435.1 or WP_092721962.1 | -
Maltodextrin glucosidase (maltotetraose) | H2O + Maltotetraose → D-Glucose + Maltotriose | cytosol | - | WP_092721435.1 or WP_092721962.1 | -
Maltodextrin glucosidase (maltotriose) | H2O + Maltotriose → D-Glucose + Maltose | cytosol | 3.2.1.20 | WP_092721435.1 or WP_092721962.1 | -
Maltooligosyltrehalose synthase (maltotetraose) | Maltotetraose → Maltosyltrehalose | cytosol | - | - | -
Maltooligosyltrehalose trehalohydrolase (maltosyltrehalose) | H2O + Maltosyltrehalose → Maltose + Trehalose | cytosol | - | WP_092726170.1 | -
Alpha,alpha-trehalase | H2O + Trehalose → 2 D-Glucose | cytosol | 3.2.1.28 | WP_092721940.1 | -
Methylmalonyl-CoA mutase | Succinyl-CoA → (S)-Methylmalonyl-CoA | cytosol | - | WP_092723109.1 | -
Methylmalonyl-CoA decarboxylase | H+ + (S)-Methylmalonyl-CoA → CO2 + Propanoyl-CoA | cytosol | 4.1.1.9 | - | -
Methylmalonyl-CoA epimerase | (R)-Methylmalonyl-CoA ⇌ (S)-Methylmalonyl-CoA | cytosol | 5.1.99.1 | WP_092722253.1 | -
Methylmalonyl-CoA mutase | Succinyl-CoA → (R)-Methylmalonyl-CoA | cytosol | 5.4.99.2 | WP_092723109.1 or (WP_092724136.1 and WP_092725391.1) | -
D-mannonate hydrolyase | D-Mannonate → 2-Dehydro-3-deoxy-D-gluconate + H2O | cytosol | 4.2.1.8 | WP_092721968.1 or WP_092722463.1 | -
Maltooligosyltrehalose synthase (maltoheptaose) | Maltoheptaose → Maltopentaosyltrehalose | cytosol | - | - | -
Maltooligosyltrehalose trehalohydrolase (maltopentaosyltrehalose) | H2O + Maltopentaosyltrehalose → Maltopentaose + Trehalose | cytosol | - | WP_092726170.1 | -
Phosphofructokinase | ATP + D-Tagatose 6-phosphate → ADP + H+ + D-Tagatose 1,6-biphosphate | cytosol | 2.7.1.56 | WP_092723720.1 or WP_092725847.1 | -
Phosphoglycolate phosphatase | 2-Phosphoglycolate + H2O → Glycolate + Phosphate | cytosol | 3.1.3.18 | WP_092721372.1 or WP_092721859.1 | -
Phosphomannomutase | D-Mannose 1-phosphate ⇌ D-Mannose 6-phosphate | cytosol | 5.4.2.8 | WP_092722828.1 or WP_092726554.1 or WP_092726597.1 | -
Mannose 6-phosphate phosphatase | H2O + D-Mannose 6-phosphate → D-Mannose + Phosphate | cytosol | - | WP_092721379.1 | -
Hexokinase (D-mannose:ATP) | ATP + D-Mannose → ADP + H+ + D-Mannose 6-phosphate | cytosol | 2.7.1.7 | - | -
Ribokinase | ATP + D-Ribose → ADP + H+ + Alpha-D-Ribose 5-phosphate | cytosol | 2.7.1.15 | - | -
L-rhamnose isomerase | L-Rhamnose ⇌ L-Rhamnulose | cytosol | 5.3.1.14 | WP_092724478.1 | -
Rhamnulokinase | ATP + L-Rhamnulose → ADP + H+ + L-Rhamnulose 1-phosphate | cytosol | 2.7.1.5 | - | -
Sucrose hydrolyzing enzyme | H2O + Sucrose → D-Fructose + D-Glucose | cytosol | 3.2.1.48 | WP_092721435.1 | -
Trehalose-6-phosphate hydrolase | H2O + Alpha,alpha'-Trehalose 6-phosphate → D-Glucose 6-phosphate + D-Glucose | cytosol | 3.2.1.93 | WP_092721435.1 | -
Alpha,alpha-trehalase (periplasm) | H2O + Trehalose → 2 D-Glucose | periplasm | 3.2.1.28 | WP_092721940.1 | -
UDPgalactose pyrophosphohydrolase | H2O + UDPgalactose → Alpha-D-Galactose 1-phosphate + 2 H+ + UMP | periplasm | 3.6.1.45 | WP_092724531.1 | -
D-galactose 1-phosphatase | Alpha-D-Galactose 1-phosphate + H2O → D-Galactose + Phosphate | periplasm | 3.1.3.94 | WP_092722519.1 | -
UDPglucose pyrophosphohydrolase | H2O + UDPglucose → D-Glucose 1-phosphate + 2 H+ + UMP | periplasm | 3.6.1.9 | WP_092724531.1 | -
Xylose isomerase | D-Xylose ⇌ D-Xylulose | cytosol | 5.3.1.5 | WP_092722334.1 | -
Xylulokinase | ATP + D-Xylulose → ADP + H+ + D-Xylulose 5-phosphate | cytosol | 2.7.1.17 | WP_092722336.1 or WP_092724162.1 | -

Genes: WP_092721709.1, WP_092723358.1, WP_092724022.1, WP_092724620.1, WP_092726763.1, WP_092725609.1, WP_092725593.1, WP_092722676.1, WP_092722273.1, WP_092722609.1, WP_092726328.1, WP_092721460.1, WP_092724094.1, WP_092725840.1, WP_092721483.1, WP_092722561.1, WP_092722863.1, WP_092723267.1, WP_092722269.1, WP_092723519.1, WP_092723658.1, WP_092723798.1, WP_092725853.1, WP_092722519.1, WP_092721685.1, WP_092723656.1, WP_092721687.1, WP_092721962.1, WP_092723345.1, WP_092722275.1, WP_092723327.1, WP_092721610.1, WP_026769041.1, WP_092723290.1, WP_092723721.1, WP_092723745.1, WP_092721332.1, WP_092721432.1, WP_092723242.1, WP_092723364.1, WP_092721978.1, WP_092721211.1, WP_092723427.1, WP_092721435.1, WP_092722253.1, WP_092723109.1, WP_092724136.1, WP_092725391.1, WP_092721379.1, WP_092721968.1, WP_092722463.1, WP_092726170.1, WP_092724197.1, WP_026774097.1, WP_092724110.1, WP_037327254.1, WP_092726191.1, WP_092726199.1, WP_092726202.1, WP_092726204.1, WP_092723720.1, WP_092725847.1, WP_092721372.1, WP_092721859.1, WP_092723777.1, WP_092724091.1, WP_092722828.1, WP_092726554.1, WP_092726597.1, WP_092724162.1, WP_092724092.1, WP_092724478.1, WP_092722277.1, WP_092721940.1, WP_092723595.1, WP_092723600.1, WP_092724048.1, WP_092724531.1, WP_092722334.1, WP_092722336.1

Subsystem: Alternate Carbon Metabolism